Heme O biosynthesis in Marinobacterium stanieri

Class: Porphyrin-containing compound metabolism. Proteins placed by automatic annotation (unreviewed entries).

Sub-pathway: heme O from protoheme
Step 1 of 1: heme o synthase (EC 2.5.1.141). Genes: cyoE (SAMN05421647_104328, A0A1N6SKS8), cyoE (SAMN05421647_1092, A0A1N6VM09)
  heme b + (2E,6E)-farnesyl diphosphate + H2O = Fe(II)-heme o + diphosphate [RHEA:28070]
